A KEGG organism pathway
Organism: Mycobacterium orygis (Prokaryotes > Bacteria > Actinomycetota > Mycobacterium)
Projected from a reference pathway through KEGG orthologs, so not all of it need apply to this organism.

## Reaction sequence 1
1. Acetyl-CoA + Oxaloacetate <=> Citrate. Citrate + CoA <=> Acetyl-CoA + H2O + Oxaloacetate (R00351, EC 2.3.3.1, 2.3.3.5). Catalysed by citrate synthase: MO_000949, MO_000955, MO_001214.
2. Citrate <=> cis-Aconitate. Citrate <=> cis-Aconitate + H2O (R01325, EC 4.2.1.3). Catalysed by aconitate hydratase: acn (MO_001584).
3. cis-Aconitate <=> Isocitrate. Isocitrate <=> cis-Aconitate + H2O (R01900, EC 4.2.1.3). Catalysed by aconitate hydratase: acn.
4. Isocitrate => Glyoxylate. Isocitrate <=> Succinate + Glyoxylate (R00479, EC 4.1.3.1). Catalysed by isocitrate/methylisocitrate lyase: aceA (MO_000494), aceA (MO_002015).
5. Acetyl-CoA + Glyoxylate <=> (S)-Malate. (S)-Malate + CoA <=> Acetyl-CoA + H2O + Glyoxylate (R00472, EC 2.3.3.9). Catalysed by malate synthase: MO_001934.
6. (S)-Malate <=> Oxaloacetate. (S)-Malate + NAD+ <=> Oxaloacetate + NADH + H+ (R00342, EC 1.1.1.37). Catalysed by malate dehydrogenase: MO_001331.

## Reaction sequence 2
1. Propanoyl-CoA => (S)-Methylmalonyl-CoA. ATP + Propanoyl-CoA + HCO3- <=> ADP + Orthophosphate + (S)-Methylmalonyl-CoA (R01859, EC 6.4.1.3). Catalysed by acetyl-CoA/propionyl-CoA/long-chain acyl-CoA carboxylase, biotin carboxylase, biotin carboxyl carrier protein: MO_003431; acetyl-CoA/propionyl-CoA carboxylase carboxyl transferase subunit: MO_002356; propionyl-CoA/long-chain acyl-CoA carboxylase carboxyl transferase subunit: MO_003426; acyl-CoA carboxylase epsilon subunit: MO_003427.
2. (S)-Methylmalonyl-CoA => (R)-Methylmalonyl-CoA. (R)-Methylmalonyl-CoA <=> (S)-Methylmalonyl-CoA (R02765, EC 5.1.99.1). Catalysed by methylmalonyl-CoA/ethylmalonyl-CoA epimerase: mce (MO_001421).
3. (R)-Methylmalonyl-CoA <=> Succinyl-CoA (R00833, EC 5.4.99.2). Catalysed by methylmalonyl-CoA mutase: mutA (MO_001602), scpA (MO_001603).

## Further reactions
- Acetyl-CoA => Acetoacetyl-CoA. 2 Acetyl-CoA <=> CoA + Acetoacetyl-CoA (R00238, EC 2.3.1.9). Catalysed by acetyl-CoA C-acetyltransferase: MO_000258, MO_000919, MO_000975, MO_001154, MO_001422, MO_001964, MO_003679, MO_003703, MO_003713.
- (2S)-Ethylmalonyl-CoA <=> (2R)-Ethylmalonyl-CoA (R09979, EC 5.1.99.1). Catalysed by methylmalonyl-CoA/ethylmalonyl-CoA epimerase: mce.
- Glycolate + Oxygen <=> Glyoxylate + Hydrogen peroxide (R00475, EC 1.1.3.15). Catalysed by glycolate dehydrogenase FAD-linked subunit: MO_001348, MO_002388.
- Glycine => L-Serine. 5,10-Methylenetetrahydrofolate + Glycine + H2O <=> Tetrahydrofolate + L-Serine (R00945, EC 2.1.2.1). Catalysed by glycine hydroxymethyltransferase: glyA (MO_000077), glyA (MO_001176).
- Glycine => Ammonia. Glycine + Tetrahydrofolate + NAD+ <=> 5,10-Methylenetetrahydrofolate + Ammonia + CO2 + NADH + H+ (R01221, EC 1.4.1.27). Catalysed by glycine cleavage system P protein (glycine dehydrogenase): gcvP (MO_001929); dihydrolipoyl dehydrogenase: lpdA (MO_000489); glycine cleavage system T protein (aminomethyltransferase): gcvT (MO_002314); glycine cleavage system H protein: gcvH (MO_001924).
- Oxalyl-CoA => Formyl-CoA. Oxalyl-CoA <=> Formyl-CoA + CO2 (R01908, EC 4.1.1.8). Catalysed by oxalyl-CoA decarboxylase: oxc (MO_000129).
- 2-Oxoglutarate + Glyoxylate => 2-Hydroxy-3-oxoadipate. 2-Hydroxy-3-oxoadipate + CO2 <=> 2-Oxoglutarate + Glyoxylate (R00474, EC 2.2.1.5). Catalysed by multifunctional 2-oxoglutarate metabolism enzyme: MO_001339.
- Glycolate => Glyoxylate. Glycolate + Acceptor <=> Glyoxylate + Reduced acceptor (R00476, EC 1.1.99.14). Catalysed by glycolate dehydrogenase FAD-linked subunit: MO_001348, MO_002388.
- L-Glutamate => L-Glutamine. ATP + L-Glutamate + Ammonia <=> ADP + Orthophosphate + L-Glutamine (R00253, EC 6.3.1.2). Catalysed by glutamine synthetase: MO_001976, glnA (MO_002324), MO_002326, MO_002990.
- D-Glycerate => 2-Phospho-D-glycerate. D-Glycerate + ATP <=> 2-Phospho-D-glycerate + ADP (R08572, EC 2.7.1.165). Catalysed by glycerate 2-kinase: MO_002308.
- Acetate => Acetyl-CoA. ATP + Acetate + CoA <=> AMP + Diphosphate + Acetyl-CoA (R00235, EC 6.2.1.1). Catalysed by acetyl-CoA synthetase: acs (MO_003820).
- N-Formylderivatives => Formate. 10-Formyltetrahydrofolate + H2O <=> Formate + Tetrahydrofolate (R00944, EC 3.5.1.10). Catalysed by formyltetrahydrofolate deformylase: purU (MO_003096).

## Compounds on the reference map, across all species
Oxygen; CO2; Ammonia; Pyruvate; Acetyl-CoA; L-Glutamate; 2-Oxoglutarate; Hydrogen peroxide; Acetate; Oxaloacetate; Glycine; Succinate; Glyoxylate; Formate; L-Glutamine; L-Serine; Succinyl-CoA; Propanoyl-CoA; Glycerone phosphate; Butanoyl-CoA; (S)-Malate; Citrate; Glycolate; Hydroxypyruvate; 3-Phospho-D-glycerate; Oxalate; D-Glycerate; Glycolaldehyde; Isocitrate; Oxalyl-CoA; Acetoacetyl-CoA; cis-Aconitate; meso-Tartaric acid; 2-Phospho-D-glycerate; (S)-Methylmalonyl-CoA; Formyl-CoA; Crotonoyl-CoA; Pentanoyl-CoA; (R,R)-Tartaric acid; Dihydroxyfumarate; 2-Phosphoglycolate; 4-Hydroxy-2-oxoglutarate; 2-Hydroxy-3-oxopropanoate; D-Ribulose 1,5-bisphosphate; (R)-Methylmalonyl-CoA; Ethylene glycol; Mesaconate; 3-Ethylmalate; 3-Oxalomalate; 3-Propylmalate; Formyl phosphate; 2-Hydroxy-3-oxoadipate; 2-Hydroxy-3-oxosuccinate; trans-2,3-Epoxysuccinate; (R)-3-Hydroxybutanoyl-CoA; L-threo-3-Methylaspartate; L-Malyl-CoA; L-erythro-3-Methylmalyl-CoA; 2-Methylfumaryl-CoA; N-Formylderivatives; (2S)-Ethylmalonyl-CoA; (2S)-Methylsuccinyl-CoA; (2R)-Ethylmalonyl-CoA; D-Ribulose 1-phosphate

Name of this pathway: Glyoxylate and dicarboxylate metabolism - Mycobacterium orygis
KEGG pathway mory00630
Class: Metabolism > Carbohydrate metabolism

## Modules complete in this genome
- Glyoxylate cycle (M00012)
- Propanoyl-CoA metabolism, propanoyl-CoA => succinyl-CoA (M00741)
- Glycine cleavage system (M00621)

## Related pathways
- Glycolysis / Gluconeogenesis; Citrate cycle (TCA cycle); Pentose phosphate pathway; Ascorbate and aldarate metabolism; Fatty acid degradation; Purine metabolism; Alanine, aspartate and glutamate metabolism; Glycine, serine and threonine metabolism; Pyruvate metabolism; Carbon fixation by Calvin cycle; Vitamin B6 metabolism; Nitrogen metabolism
